# RNA processing > messenger ribonucleoparticle (mRNP) export > TREX-2 mRNP trafficking complex > centrin component CEN1/2

Organism: Secale cereale
Source: MapMan bin assignment (PLAZA 5.0)

Genes assigned to this bin (5):
- GWHGASIY035702
- GWHGASIY035718
- GWHGASIY042561
- GWHGASIY035715
- GWHGASIY007314

Identifier: 16.10.2.3
Parent bin: RNA processing > messenger ribonucleoparticle (mRNP) export > TREX-2 mRNP trafficking complex
